Organism: Slackia isoflavoniconvertens. Proteins placed by automatic annotation (unreviewed entries).

Member: coproporphyrin ferrochelatase (EC 4.99.1.9). Genes: cpfC (DMP05_05820, A0A3N0ID14)
  Fe-coproporphyrin III + 2 H(+) = coproporphyrin III + Fe(2+) [RHEA:49572]

Pathway: protoheme biosynthesis (porphyrin-containing compound metabolism) in Slackia isoflavoniconvertens.
